# Protein export - Lineus longissimus (bootlace worm)
KEGG pathway llon03060
Organism: Lineus longissimus (bootlace worm) (Eukaryotes > Animals > other Protostomes > Ribbon worms)
Projected from a reference pathway through KEGG orthologs, so not all of it need apply to this organism.
Class: Genetic Information Processing > Folding, sorting and degradation

The protein export is the active transport of proteins from the cytoplasm to the exterior of the cell, or to the periplasmic compartment in Gram-negative bacteria. The sec dependent pathway is the general protein export system that transports newly synthesized proteins into or across the cell membrane. The translocation channel is formed from a conserved trimeric membrane protein complex, called the Sec61/SecY complex. The twin-arginine translocation (Tat) pathway is another protein transport system that transports folded proteins in bacteria, archaea, and chloroplasts. Many Tat systems comprise three functionally different membrane proteins, TatA, TatB, and TatC, but TatA and TatE seem to have overlapping functions, with TatA having by far the more important role.

Genes:
- 135495769: mitochondrial inner membrane protein OXA1L-like isoform X1 [K03217]
- 135485224: signal recognition particle subunit SRP54 [K03106; EC 3.6.5.4]
- 135490728: protein transport protein Sec61 subunit alpha [K10956]
- 135499546: protein transport protein Sec61 subunit beta-like [K09481]
- 135496535: translocation protein SEC62-like [K12275]
- 135488482: translocation protein SEC63 homolog [K09540]
- 135501206: endoplasmic reticulum chaperone BiP-like [K09490; EC 5.6.1.10]
- 135501436: endoplasmic reticulum chaperone BiP-like [K09490; EC 5.6.1.10]
- 135485276: signal recognition particle 14 kDa protein-like [K03104]
- 135489100: signal recognition particle subunit SRP72-like [K03108]
- 135485626: signal recognition particle subunit SRP68-like [K03107]
- 135498789: signal recognition particle 19 kDa protein-like [K03105]
- 135502339: signal recognition particle receptor subunit alpha-like isoform X1 [K13431]
- 135496768: signal recognition particle receptor subunit beta-like isoform X1 [K12272]
- 135487196: ATPase GET3-like [K01551; EC 7.3.2.7, 7.3.-.-]
- 135498291: Golgi to ER traffic protein 4 homolog [K23387]
- 135491264: ubiquitin-like protein 4A [K23388]
- 135486158: small glutamine-rich tetratricopeptide repeat-containing protein alpha-like isoform X1 [K16365]
- 135488283: guided entry of tail-anchored proteins factor 1-like [K22384]
- 135495985: transmembrane protein 208-like [K27164]
- 135496874: signal peptidase complex subunit 1-like [K12946; EC 3.4.-.-]
- 135494868: signal peptidase complex subunit 2-like [K12947; EC 3.4.-.-]
- 135498594: signal peptidase complex catalytic subunit SEC11A-like [K13280; EC 3.4.21.89]
- 135492523: mitochondrial inner membrane protease subunit 1-like [K09647; EC 3.4.21.-]
- 135490672: mitochondrial inner membrane protease subunit 2-like isoform X1 [K09648; EC 3.4.21.-]
